Pyrimidine metabolism - Sporosarcina trichiuri
KEGG pathway strb00240
Organism: Sporosarcina trichiuri (Prokaryotes > Bacteria > Bacilli > Sporosarcina)
Genes are placed on KEGG's reference pathway by orthology. The organism may not use every step.
Only part of this genome's gene assignments is listed here.
Class: Metabolism > Nucleotide metabolism

Pyrimidine deoxyribonucleotide biosynthesis, UDP => dTTP (module M00938, partly present):
(1) UDP => dUDP. Reaction R02018.
(2) dUDP <=> dUTP. ATP + dUDP <=> ADP + dUTP (R02331, EC 2.7.4.6). Catalysed by nucleoside-diphosphate kinase: ndk (QWT68_06320).
(3) dUTP => dUMP. Reaction R02100.
(4) dUMP => dTMP. 5,10-Methylenetetrahydrofolate + dUMP + NADPH + H+ <=> Tetrahydrofolate + dTMP + NADP+ (R06613, EC 2.1.1.148). Catalysed by thymidylate synthase (FAD): thyX (QWT68_00060), thyX (QWT68_15540).
(5) dTMP => dTDP. ATP + dTMP <=> ADP + dTDP (R02094, EC 2.7.4.9). Catalysed by dTMP kinase: tmk (QWT68_11890).
(6) dTDP <=> dTTP. ATP + dTDP <=> ADP + dTTP (R02093, EC 2.7.4.6). Catalysed by nucleoside-diphosphate kinase: ndk.

Pyrimidine ribonucleotide biosynthesis, UMP => UDP/UTP,CDP/CTP (module M00052, partly present):
(1) UMP <=> UDP. ATP + UMP <=> ADP + UDP (R00158, EC 2.7.4.22). Catalysed by uridylate kinase: pyrH (QWT68_06915).
(2) UDP <=> UTP. ATP + UDP <=> ADP + UTP (R00156, EC 2.7.4.6). Catalysed by nucleoside-diphosphate kinase: ndk.
(3) UTP => CTP. Reaction R00571 or R00573.
(4) CTP <=> CDP. ATP + CDP <=> ADP + CTP (R00570, EC 2.7.4.6). Catalysed by nucleoside-diphosphate kinase: ndk.

Further reactions:
- N-Carbamoyl-L-aspartate <=> (S)-Dihydroorotate. (S)-Dihydroorotate + H2O <=> N-Carbamoyl-L-aspartate (R01993, EC 3.5.2.3). Catalysed by dihydroorotase: QWT68_07365.
- Orotate + 5-Phospho-alpha-D-ribose 1-diphosphate <=> Orotidine 5'-phosphate. Orotidine 5'-phosphate + Diphosphate <=> Orotate + 5-Phospho-alpha-D-ribose 1-diphosphate (R01870, EC 2.4.2.10). Catalysed by orotate phosphoribosyltransferase: pyrE (QWT68_07345).
- Orotidine 5'-phosphate => UMP. Orotidine 5'-phosphate <=> UMP + CO2 (R00965, EC 4.1.1.23). Catalysed by orotidine-5'-phosphate decarboxylase: pyrF (QWT68_07350).
- Uracil => UMP. UMP + Diphosphate <=> Uracil + 5-Phospho-alpha-D-ribose 1-diphosphate (R00966, EC 2.4.2.9). Catalysed by uracil phosphoribosyltransferase: upp (QWT68_10500); pyrimidine operon attenuation protein / uracil phosphoribosyltransferase: pyrR (QWT68_07380).
- Uridine => UMP. ATP + Uridine <=> ADP + UMP (R00964, EC 2.7.1.48). Catalysed by uridine kinase: udk (QWT68_06010).
- Uridine => UMP. UTP + Uridine <=> UDP + UMP (R00967). Catalysed by uridine kinase: udk.
- Uridine => UMP. GTP + Uridine <=> GDP + UMP (R00968, EC 2.7.1.48). Catalysed by uridine kinase: udk.
- Uridine => UMP. ITP + Uridine <=> IDP + UMP (R00970). Catalysed by uridine kinase: udk.
- Uridine => UMP. dGTP + Uridine <=> dGDP + UMP (R01880). Catalysed by uridine kinase: udk.
- Uridine => UMP. dTTP + Uridine <=> dTDP + UMP (R02097). Catalysed by uridine kinase: udk.
- Uridine => UMP. dCTP + Uridine <=> dCDP + UMP (R02327). Catalysed by uridine kinase: udk.
- Uridine => UMP. dUTP + Uridine <=> dUDP + UMP (R02332). Catalysed by uridine kinase: udk.
- dUMP => dUDP. ATP + dUMP <=> ADP + dUDP (R02098, EC 2.7.4.9). Catalysed by dTMP kinase: tmk.
- Cytidine => CMP. ATP + Cytidine <=> ADP + CMP (R00513, EC 2.7.1.48). Catalysed by uridine kinase: udk.
- Cytidine => CMP. UTP + Cytidine <=> UDP + CMP (R00516). Catalysed by uridine kinase: udk.
- CMP <=> CDP. ATP + CMP <=> ADP + CDP (R00512, EC 2.7.4.25). Catalysed by CMP/dCMP kinase: cmk (QWT68_06390).
- dCDP <=> dCTP. ATP + dCDP <=> ADP + dCTP (R02326, EC 2.7.4.6). Catalysed by nucleoside-diphosphate kinase: ndk.
- Deoxycytidine => dCMP. ATP + Deoxycytidine <=> ADP + dCMP (R01666, EC 2.7.1.74). Catalysed by deoxyadenosine/deoxycytidine kinase: QWT68_12010.
- dCMP <=> dCDP. ATP + dCMP <=> ADP + dCDP (R01665, EC 2.7.4.25). Catalysed by CMP/dCMP kinase: cmk.
- 2'-Deoxy-5-hydroxymethylcytidine-5'-diphosphate => 2'-Deoxy-5-hydroxymethylcytidine-5'-triphosphate. 2'-Deoxy-5-hydroxymethylcytidine-5'-diphosphate + ATP <=> 2'-Deoxy-5-hydroxymethylcytidine-5'-triphosphate + ADP (R00139, EC 2.7.4.6). Catalysed by nucleoside-diphosphate kinase: ndk.
- Cytidine => CMP. GTP + Cytidine <=> GDP + CMP (R00517, EC 2.7.1.48). Catalysed by uridine kinase: udk.
- Cytidine => CMP. dATP + Cytidine <=> dADP + CMP (R01548). Catalysed by uridine kinase: udk.
- Cytidine => CMP. dGTP + Cytidine <=> dGDP + CMP (R02091). Catalysed by uridine kinase: udk.
- Cytidine => CMP. dCTP + Cytidine <=> dCDP + CMP (R02371). Catalysed by uridine kinase: udk.
- Cytidine => CMP. dUTP + Cytidine <=> dUDP + CMP (R02372). Catalysed by uridine kinase: udk.
